Organism: Bifidobacterium longum sub infantis ATCC 15697, genome GCF_000020425.1 (Actinomycetota); 3 of 8 orthologous groups of one pathway present.

- PlsC, 1-acyl-sn-glycerol-3-phosphate acyltransferase (COG0204; EC 2.3.1.51): BLON_RS01650 (WP_041981660.1, 305 aa), BLON_RS04840 (WP_012577321.1, 233 aa)
- PgsA, Phosphatidylglycerophosphate synthase (COG0558; EC 2.7.8.5): BLON_RS04785 (WP_012577310.1, 216 aa)
- PgpB, Membrane-associated phospholipid phosphatase (COG0671; EC 3.1.3.27): BLON_RS03610 (WP_012577103.1, 510 aa), BLON_RS11175 (WP_014485149.1, 1188 aa)
Not found in this genome: PlsB (COG2937), CdsA (COG0575), Cls (COG1502), Psd (COG0688), PgpA (COG1267)

Pathway or system: Phospholipid biosynthesis.
